A KEGG organism pathway
Organism: Thunnus thynnus (Atlantic bluefin tuna) (Eukaryotes > Animals > Fishes > other Teleostei)
Projected from a reference pathway through KEGG orthologs, so not all of it need apply to this organism.

## Interactions and regulation (reference wiring, genes placed by orthology)
* Key: -> activation, -| inhibition, => induced expression, =| repressed expression, --- binding, -+- dissociation, ..> indirect effect, -/- lost interaction, ... state change.
* calml4a group (calml4a, calml4b, calm3a, calm2a, 137168821 [CALM], 137181390 [CALM], 137199282 [CALM]) --- myo3a/myo3b
* myo3a/myo3b --- actb2/actb1/137170091 [ACTB_G1]
* gng13b/137197835 [GNAQ]/137179995 [GNG13] -> plcb1l group (plcb1l, plcb3, plcb2, 137168845 [PLCB], 137197342 [PLCB])
* plcb1l group -> Diacylglycerol; D-myo-Inositol 1,4,5-trisphosphate
* Diacylglycerol -> prkcaa/prkcab
* prkcaa/prkcab -> trpc4b/trpc4a (phosphorylation)
* D-myo-Inositol 1,4,5-trisphosphate -> itpr1b/137181687 [ITPR1]
* Arachidonate -> trpc4b/trpc4a
* Calcium cation -> prkcaa/prkcab
* Calcium cation --- calml4a group
* Calcium cation ..> trpc4b/trpc4a

## Genes
* grk3 (137170257): beta-adrenergic-receptor kinase [K00910; EC 2.7.11.15]
* 137168821: calmodulin-1 [K02183]
* calml4a (137178115): (RefSeq) calmodulin-like protein 4a [K02183]
* 137181390: calglandulin-like isoform X1 [K02183]
* calml4b (137183560): (RefSeq) calmodulin-like protein 4 [K02183]
* calm3a (137186119): (RefSeq) calmodulin 3a (phosphorylase kinase, delta) [K02183]
* calm2a (137196668): (RefSeq) calmodulin 2a (phosphorylase kinase, delta) [K02183]
* 137199282: calmodulin-1-like [K02183]
* prkcaa (137175677): (RefSeq) protein kinase C, alpha, a isoform X1 [K02677; EC 2.7.11.13]
* prkcab (137201400): (RefSeq) protein kinase C alpha type [K02677; EC 2.7.11.13]
* 137168294: calcium/calmodulin-dependent protein kinase (CaM kinase) II [K04515; EC 2.7.11.17]
* camk2b2 (137170709): calcium/calmodulin-dependent protein kinase (CaM kinase) II [K04515; EC 2.7.11.17]
* 137171524: calcium/calmodulin-dependent protein kinase (CaM kinase) II [K04515; EC 2.7.11.17]
* camk2d1 (137174904): calcium/calmodulin-dependent protein kinase (CaM kinase) II [K04515; EC 2.7.11.17]
* camk2d2 (137179692): calcium/calmodulin-dependent protein kinase (CaM kinase) II [K04515; EC 2.7.11.17]
* camk2a (137196197): calcium/calmodulin-dependent protein kinase (CaM kinase) II [K04515; EC 2.7.11.17]
* camk2g2 (137197266): calcium/calmodulin-dependent protein kinase (CaM kinase) II [K04515; EC 2.7.11.17]
* gng13b (137167901): guanine nucleotide-binding protein G(I)/G(S)/G(O) subunit gamma-13 [K04547]
* 137179995: guanine nucleotide-binding protein G(I)/G(S)/G(O) subunit gamma-13 [K04547]
* 137197835: guanine nucleotide-binding protein G(q) subunit alpha [K04634]
* 137181687: inositol 1,4,5-triphosphate receptor type 1 [K04958]
* itpr1b (137182029): inositol 1,4,5-triphosphate receptor type 1 [K04958]
* trpc4b (137186335): transient receptor potential cation channel subfamily C member 4 [K04967]
* trpc4a (137195674): transient receptor potential cation channel subfamily C member 4 [K04967]
* actb2 (137168498): actin beta/gamma 1 [K05692]
* 137170091: actin beta/gamma 1 [K05692]
* actb1 (137180031): actin beta/gamma 1 [K05692]
* 137168845: 1-phosphatidylinositol 4,5-bisphosphate phosphodiesterase beta-4-like [K05858; EC 3.1.4.11]
* plcb1l (137168977): (RefSeq) 1-phosphatidylinositol 4,5-bisphosphate phosphodiesterase beta-1 isoform X1 [K05858; EC 3.1.4.11]
* plcb3 (137175237): (RefSeq) 1-phosphatidylinositol 4,5-bisphosphate phosphodiesterase beta-3 [K05858; EC 3.1.4.11]
* 137197342: 1-phosphatidylinositol 4,5-bisphosphate phosphodiesterase beta-1-like [K05858; EC 3.1.4.11]
* plcb2 (137200009): (RefSeq) 1-phosphatidylinositol 4,5-bisphosphate phosphodiesterase beta-2 [K05858; EC 3.1.4.11]
* myo3a (137173420): myosin III [K08834; EC 2.7.11.1]
* myo3b (137192671): myosin III [K08834; EC 2.7.11.1]
* daglb (137172093): sn1-specific diacylglycerol lipase [K13806; EC 3.1.1.116]
* dagla (137181895): sn1-specific diacylglycerol lipase [K13806; EC 3.1.1.116]
* 137170605: serine/threonine-protein phosphatase with EF-hands [K13807; EC 3.1.3.16]
* ppef1 (137180106): serine/threonine-protein phosphatase with EF-hands [K13807; EC 3.1.3.16]
* ppef2a (137200986): serine/threonine-protein phosphatase with EF-hands [K13807; EC 3.1.3.16]

This pathway is Phototransduction - fly - Thunnus thynnus (Atlantic bluefin tuna).
KEGG pathway tty04745
Class: Organismal Systems > Sensory system

Phototransduction is the process that converts the signal of light (photons) into a change of membrane potential in photoreceptor cells. Drosophila visual signaling is initiated with the activation of rhodopsin by light. Rhodopsin is composed of a protein, opsin, covalently linked to a chromophore, 3-hydroxy-11-cis-retinal. Upon absorption of a light photon the chromophore is isomerized from the 11-cis to the all-trans configuration which induces a structural change that activates the opsin. This photoconversion activates heterotrimeric Gq protein via GTP-GDP exchange, releasing the G(alpha)q subunit. G(alpha)q activates PLC, generating InsP3 and DAG from PIP2. DAG may further release polyunsaturated fatty acids (PUFAs) via action of DAG lipase. This reaction leads to the opening of cation-selective channels (trp and trpl genes) and causes the depolarization of the photoreceptor cells. The transduction proteins rhodopsin, G(alpha)q, PLC, PKC, TRP, and TRPL are coordinated by a polymer of INAD scaffold proteins.
